Quorum sensing - Candidatus Nitricoxidivorans perseverans
KEGG pathway npv02024
Organism: Candidatus Nitricoxidivorans perseverans (Prokaryotes > Bacteria > Betaproteobacteria > Nitricoxidivorans)
Projected from a reference pathway through KEGG orthologs, so not all of it need apply to this organism.
Class: Cellular Processes > Cellular community - prokaryotes

[Interactions and regulation (reference wiring, genes placed by orthology)]
OHM77_05125 [qseC] activates OHM77_05120 [qseB] by phosphorylation.
OHM77_05120 [qseB] induces expression of flhD and flhC/OHM77_01190 [flhC].

[Genes]
hfq (OHM77_03935): RNA chaperone Hfq [K03666]
trpE (OHM77_12175): anthranilate synthase component I [K01657; EC 4.1.3.27]
OHM77_12170: aminodeoxychorismate/anthranilate synthase component II [K01658; EC 4.1.3.27]
OHM77_12425: glycosyltransferase family 2 protein [K12990; EC 2.4.1.-]
OHM77_03160: 3-deoxy-7-phosphoheptulonate synthase [K01626; EC 2.5.1.54]
aroG (OHM77_12220): 3-deoxy-7-phosphoheptulonate synthase AroG [K01626; EC 2.5.1.54]
OHM77_05125: ATP-binding protein [K07645; EC 2.7.13.3]
OHM77_05120: response regulator transcription factor [K07666]
flhD (OHM77_05715): flagellar transcriptional regulator FlhD [K02403]
OHM77_01190: flagellar transcriptional regulator FlhC [K02402]
flhC (OHM77_05710): flagellar transcriptional regulator FlhC [K02402]
OHM77_08195: branched-chain amino acid ABC transporter substrate-binding protein [K01999]
OHM77_08190: branched-chain amino acid ABC transporter permease [K01997]
OHM77_08185: ABC transporter ATP-binding protein [K01998]
OHM77_08180: ABC transporter ATP-binding protein [K01995]
OHM77_08175: ABC transporter ATP-binding protein [K01996]
OHM77_04880: AMP-binding protein [K01897; EC 6.2.1.3]
ribD (OHM77_11260): bifunctional diaminohydroxyphosphoribosylaminopyrimidine deaminase/5-amino-6-(5-phosphoribosylamino)uracil reductase RibD [K11752; EC 3.5.4.26, 1.1.1.193]
OHM77_03465: ABC transporter substrate-binding protein [K02035]
OHM77_02995: ABC transporter permease [K02033]
OHM77_03000: ABC transporter permease [K02034]
OHM77_03005: ABC transporter ATP-binding protein [K02031]
yidC (OHM77_09240): membrane protein insertase YidC [K03217]
secE (OHM77_11550): preprotein translocase subunit SecE [K03073]
secG (OHM77_13370): preprotein translocase subunit SecG [K03075]
secY (OHM77_11715): preprotein translocase subunit SecY [K03076]
yajC (OHM77_06190): preprotein translocase subunit YajC [K03210]
secA (OHM77_12065): preprotein translocase subunit SecA [K03070; EC 7.4.2.8]
ftsY (OHM77_08570): signal recognition particle-docking protein FtsY [K03110]
secB (OHM77_10875): protein-export chaperone SecB [K03071]
ffh (OHM77_11090): signal recognition particle protein [K03106; EC 3.6.5.4]
